Regulon: PGSC0003DMG400021902 targets
Species: Solanum tuberosum
Database: PlantRegMap
Method: promoter scan with the factor's binding motif, no further support

Genes with the motif in their promoter (131):
F3'H PGSC0003DMG400000031 PGSC0003DMG400000049 PGSC0003DMG400000657 PGSC0003DMG400001332 PGSC0003DMG400001510 PGSC0003DMG400001626 PGSC0003DMG400001889 PGSC0003DMG400002040 PGSC0003DMG400002071 PGSC0003DMG400003641 PGSC0003DMG400003932 PGSC0003DMG400004285 PGSC0003DMG400004459 PGSC0003DMG400005205 PGSC0003DMG400005469 PGSC0003DMG400006820 PGSC0003DMG400007617 PGSC0003DMG400007816 PGSC0003DMG400008015 PGSC0003DMG400008263 PGSC0003DMG400008511 PGSC0003DMG400008703 PGSC0003DMG400008823 PGSC0003DMG400008842
PGSC0003DMG400008882 PGSC0003DMG400009168 PGSC0003DMG400009426 PGSC0003DMG400009508 PGSC0003DMG400010028 PGSC0003DMG400011175 PGSC0003DMG400011216 PGSC0003DMG400011692 PGSC0003DMG400011731 PGSC0003DMG400012071 PGSC0003DMG400012254 PGSC0003DMG400012427 PGSC0003DMG400012882 PGSC0003DMG400013917 PGSC0003DMG400014271 PGSC0003DMG400014509 PGSC0003DMG400015777 PGSC0003DMG400016013 PGSC0003DMG400016591 PGSC0003DMG400017348 PGSC0003DMG400017742 PGSC0003DMG400017753 PGSC0003DMG400017826 PGSC0003DMG400018332 PGSC0003DMG400018516
PGSC0003DMG400018577 PGSC0003DMG400019013 PGSC0003DMG400019283 PGSC0003DMG400020118 PGSC0003DMG400021011 PGSC0003DMG400021331 PGSC0003DMG400022283 PGSC0003DMG400023913 PGSC0003DMG400024596 PGSC0003DMG400024826 PGSC0003DMG400025085 PGSC0003DMG400025255 PGSC0003DMG400025629 PGSC0003DMG400026222 PGSC0003DMG400026318 PGSC0003DMG400026702 PGSC0003DMG400027140 PGSC0003DMG400027574 PGSC0003DMG400027803 PGSC0003DMG400028441 PGSC0003DMG400029344 PGSC0003DMG400029489 PGSC0003DMG400029708 PGSC0003DMG400030068 PGSC0003DMG400030830
PGSC0003DMG400030865 PGSC0003DMG400030952 PGSC0003DMG400031858 PGSC0003DMG400033029 PGSC0003DMG400034464 PGSC0003DMG400035344 PGSC0003DMG400036117 PGSC0003DMG400036420 PGSC0003DMG400036452 PGSC0003DMG400036936 PGSC0003DMG400037284 PGSC0003DMG400037431 PGSC0003DMG400037704 PGSC0003DMG400037791 PGSC0003DMG400038235 PGSC0003DMG400039251 PGSC0003DMG400039391 PGSC0003DMG400040114 PGSC0003DMG400040242 PGSC0003DMG400040686 PGSC0003DMG400040692 PGSC0003DMG400040741 PGSC0003DMG400041343 PGSC0003DMG400042867 PGSC0003DMG400043278
PGSC0003DMG400043568 PGSC0003DMG400043728 PGSC0003DMG400044562 PGSC0003DMG400045165 PGSC0003DMG400045304 PGSC0003DMG400045360 PGSC0003DMG400045434 PGSC0003DMG400045564 PGSC0003DMG400045807 PGSC0003DMG400046080 PGSC0003DMG400046121 PGSC0003DMG400046714 PGSC0003DMG400047226 PGSC0003DMG401000201 PGSC0003DMG401002551 PGSC0003DMG401005707 PGSC0003DMG401008890 PGSC0003DMG401017555 PGSC0003DMG401017934 PGSC0003DMG401023002 PGSC0003DMG401023992 PGSC0003DMG402000019 PGSC0003DMG402005708 PGSC0003DMG402007101 PGSC0003DMG402008665
PGSC0003DMG402008890 PGSC0003DMG402014139 PGSC0003DMG402020132 PGSC0003DMG402021297 PGSC0003DMG403024620 StSP6A
